# Cell wall organisation > pectin > rhamnogalacturonan I > modification and degradation > rhamnogalacturonan-I galactose oxidase (RUBY)

Organism: Vaccinium macrocarpon
Source: MapMan bin assignment (PLAZA 5.0)

Genes assigned to this bin (3):
- vmacro04332
- vmacro04333
- vmacro20629

Identifier: 21.3.2.2.1
Parent bin: Cell wall organisation > pectin > rhamnogalacturonan I > modification and degradation
